MapMan bin: RNA processing > RNA modification > N6-threonylcarbamoylation
Species: Medicago truncatula
Database: MapMan bin assignment (PLAZA 5.0)
Identifier: 16.5.2
Parent bin: RNA processing > RNA modification
Child terms with annotated genes: RNA processing > RNA modification > N6-threonylcarbamoylation > threonylcarbamoyl-AMP synthase (SUA5) (4); RNA processing > RNA modification > N6-threonylcarbamoylation > KEOPS/EKC threonylcarbamoyl-AMP synthase complex (6); RNA processing > RNA modification > N6-threonylcarbamoylation > mitochondrial tRNA threonylcarbamoyl transferase (1); RNA processing > RNA modification > N6-threonylcarbamoylation > tRNA adenine-N6-methyltransferase (1)

RNA processing > RNA modification > N6-threonylcarbamoylation > threonylcarbamoyl-AMP synthase (SUA5) (4):
Medtr4g059530, Medtr4g459430, Medtr6g045607, Medtr7g034590

RNA processing > RNA modification > N6-threonylcarbamoylation > KEOPS/EKC threonylcarbamoyl-AMP synthase complex (6):
Medtr3g091850, Medtr3g465790, Medtr1g007870, Medtr2g105210, Medtr8g099835, Medtr1g090817

RNA processing > RNA modification > N6-threonylcarbamoylation > mitochondrial tRNA threonylcarbamoyl transferase (1):
Medtr4g024920

RNA processing > RNA modification > N6-threonylcarbamoylation > tRNA adenine-N6-methyltransferase (1):
- Medtr4g129150
